Pathway: Integrated stress response (ISR) signaling pathway - Nicrophorus vespilloides (burying beetle)
KEGG pathway nvl04156
Organism: Nicrophorus vespilloides (burying beetle) (Eukaryotes > Animals > Insects > Coleoptera)
The steps and any description are KEGG's general ones. This genome's genes are matched to them by orthology.
Class: Cellular Processes > Cell growth and death

Genes:
* Hsc70-3 (108557894): LOW QUALITY PROTEIN: heat shock 70 kDa protein cognate 3 [K09490; EC 5.6.1.10]
* Gcn2 (108567811): eIF-2-alpha kinase GCN2 [K16196; EC 2.7.11.1]
* 108558321: gamma-aminobutyric acid receptor-associated protein [K08341]
* Hsp83 (108558833): heat shock protein 83 [K04079]
* Chchd2 (108568791): coiled-coil-helix-coiled-coil-helix domain-containing protein 2 [K22758]
* 108560099: lon protease homolog, mitochondrial isoform X1 [K08675; EC 3.4.21.53]
* 108561437: probable serine/threonine-protein kinase ifkC [K16194; EC 2.7.11.1]
* eIF2alpha (108562881): eukaryotic translation initiation factor 2 subunit 1 [K03237]
* eIF2beta (108561343): eukaryotic translation initiation factor 2 subunit 2 isoform X1 [K03238]
* eIF2Balpha (108566527): translation initiation factor eIF-2B subunit alpha [K03239]
* eIF2Bbeta (108561240): translation initiation factor eIF-2B subunit beta [K03754]
* eIF2Bgamma (108558951): translation initiation factor eIF-2B subunit gamma [K03241]
* eIF2Bdelta (108561524): translation initiation factor eIF-2B subunit delta [K03680]
* eIF2Bepsilon (108561525): translation initiation factor eIF-2B subunit epsilon [K03240]
* 108564161: serine/threonine-protein phosphatase PP1-gamma catalytic subunit B-like [K06269; EC 3.1.3.16]
* PpD6 (108567343): serine/threonine-protein phosphatase PP1-beta catalytic subunit isoform X1 [K06269; EC 3.1.3.16]
* 108568542: serine/threonine-protein phosphatase alpha-2 isoform [K06269; EC 3.1.3.16]
* crc (108565295): activating transcription factor of chaperone isoform X1 [K04374]
* Hsc70-5 (108567647): heat shock 70 kDa protein cognate 5 [K04043]
* Hsp60A (108557652): 60 kDa heat shock protein, mitochondrial [K04077; EC 5.6.1.7]
* Tor (108556975): target of rapamycin [K07203; EC 2.7.11.1]
* raptor (108567042): regulatory-associated protein of mTOR isoform X1 [K07204]
* Lst8 (108556636): target of rapamycin complex subunit lst8 [K08266]
* Tti1 (108560212): TELO2-interacting protein 1 homolog [K20403]
* 108567107: glutathione-specific gamma-glutamylcyclotransferase 1 isoform X1 [K07232; EC 4.3.2.7]
* 108568754: putative glutathione-specific gamma-glutamylcyclotransferase 2 isoform X1 [K07232; EC 4.3.2.7]
